L-kynurenine degradation in Colletotrichum spinosum

Class: Amino-acid degradation. Proteins placed by automatic annotation (unreviewed entries).

Sub-pathway: L-alanine and anthranilate from L-kynurenine
Step 1 of 1: kynureninase (EC 3.7.1.3). Genes: kyn-2 (C8035_v004652, A0A4R8Q221)
  L-kynurenine + H2O = anthranilate + L-alanine + H(+) [RHEA:16813]
  3-hydroxy-L-kynurenine + H2O = 3-hydroxyanthranilate + L-alanine + H(+) [RHEA:25143]
